MapMan bin: Cell cycle organisation > mitosis and meiosis > chromosome segregation > kinetochore proteins > center kinetochore protein (Mis12)
Species: Asparagus officinalis
Database: MapMan bin assignment (PLAZA 5.0)
Identifier: 13.3.2.3.3
Parent bin: Cell cycle organisation > mitosis and meiosis > chromosome segregation > kinetochore proteins

Genes assigned to this bin (1):
- evm.TU.AsparagusV1_10.1878.V1.1
